L-arginine biosynthesis in Thermanaerothrix daxensis

Class: Amino-acid biosynthesis. Proteins placed by automatic annotation (unreviewed entries).

Sub-pathway: L-arginine from L-ornithine and carbamoyl phosphate
Step 2 of 3: argininosuccinate synthase (EC 6.3.4.5). Genes: argG (SE15_10520, A0A0P6YBL3)
  L-citrulline + L-aspartate + ATP = 2-(N(omega)-L-arginino)succinate + AMP + diphosphate + H(+) [RHEA:10932]
Step 3 of 3: argininosuccinate lyase (EC 4.3.2.1). Genes: argH (SE15_10525, A0A0P6YJH2)
  2-(N(omega)-L-arginino)succinate = fumarate + L-arginine [RHEA:24020]

Sub-pathway: N(2)-acetyl-L-ornithine from L-glutamate
Step 4 of 4: acetylornithine transaminase (EC 2.6.1.11); [amino group carrier protein]-gamma-(L-lysyl)-L-glutamate aminotransferase (EC 2.6.1.118). Genes: argD (SE15_10545, A0A0P6XV08)
  N(2)-acetyl-L-ornithine + 2-oxoglutarate = N-acetyl-L-glutamate 5-semialdehyde + L-glutamate [RHEA:18049]
  [amino-group carrier protein]-C-terminal-gamma-(L-lysyl)-L-glutamate + 2-oxoglutarate = [amino-group carrier protein]-C-terminal-N-(1-carboxy-5-oxopentan-1-yl)-L-glutamine + L-glutamate [RHEA:41952]
